Organism: Herminiimonas arsenicoxydans. Proteins placed by automatic annotation (unreviewed entries).

Sub-pathway: isocitrate from oxaloacetate
Step 1 of 2: citrate synthase (unknown stereospecificity) (EC 2.3.3.16); citrate (Si)-synthase (EC 2.3.3.1). Genes: gltA (HEAR1773, A4G5Z2)
  oxaloacetate + acetyl-CoA + H2O = citrate + CoA + H(+) [RHEA:16845]
Step 1 of 2: citrate synthase (unknown stereospecificity) (EC 2.3.3.16); citrate (Si)-synthase (EC 2.3.3.1); 2-methylcitrate synthase (EC 2.3.3.5). Genes: prpC (HEAR3267, A4GA37)
  oxaloacetate + acetyl-CoA + H2O = citrate + CoA + H(+) [RHEA:16845]
  propanoyl-CoA + oxaloacetate + H2O = (2S,3S)-2-methylcitrate + CoA + H(+) [RHEA:23780]
Step 2 of 2: aconitate hydratase (EC 4.2.1.3). Genes: acnA (HEAR1783, A4G602)
  citrate = D-threo-isocitrate [RHEA:10336]

Sub-pathway: succinate from succinyl-CoA (ligase route)
Step 1 of 1: succinate--CoA ligase (ADP-forming) (EC 6.2.1.5); succinate--CoA ligase (GDP-forming) (EC 6.2.1.4). Genes: sucD (HEAR0344, A4G231)
  succinate + ATP + CoA = succinyl-CoA + ADP + phosphate [RHEA:17661]
  GTP + succinate + CoA = succinyl-CoA + GDP + phosphate [RHEA:22120]

Sub-pathway: fumarate from succinate (eukaryal route)
Step 1 of 1: succinate dehydrogenase (EC 1.3.5.1). Genes: sdhA (HEAR1776, A4G5Z5)
  a quinone + succinate = fumarate + a quinol [RHEA:40523]

Sub-pathway: (S)-malate from fumarate
Step 1 of 1: fumarate hydratase (EC 4.2.1.2). Genes: fumC (HEAR2526, Q5QCQ9)
  (S)-malate = fumarate + H2O [RHEA:12460]

Not placed at a step:
Other members. Genes: sdhD (HEAR1777, A4G5Z6)

Pathway: tricarboxylic acid cycle (carbohydrate metabolism) in Herminiimonas arsenicoxydans.
